Target: A0A8I5ZM12
Organism: Rattus norvegicus (translated from human by orthology)
Evidence: text mining, prediction, high-throughput screens or automatic expansion of pathway diagrams; not curated as such by hand
Identifier: A0A8I5ZM12

Text-mined or predicted regulation:
1. Transcription factors without a cited paper, each regulates transcription of A0A8I5ZM12: A0A8I5ZMQ8, Egr1, Foxa1, Tal1, Tfap2c [PAZAR, DoRothEA confidence D]